Organism: Nitrosomonas aestuarii. Proteins placed by automatic annotation (unreviewed entries).

Member: glucose-1-phosphate adenylyltransferase (EC 2.7.7.27). Genes: glgC (SAMN05216302_1001262, A0A1I3XFP5), glgC (SAMN05216302_101371, A0A1I4BUC7)
  alpha-D-glucose 1-phosphate + ATP + H(+) = ADP-alpha-D-glucose + diphosphate [RHEA:12120]
Member: starch synthase (EC 2.4.1.21). Genes: glgA (SAMN05216302_1001258, A0A1I3XFD5)
  [(1->4)-alpha-D-glucosyl](n) + ADP-alpha-D-glucose = [(1->4)-alpha-D-glucosyl](n+1) + ADP + H(+) [RHEA:18189]
Other members. Genes: glgB (SAMN05216302_1001263, A0A1I3XF71), glgB (SAMN05216302_101374, A0A1I4BUK2)

Pathway: glycogen biosynthesis (glycan biosynthesis) in Nitrosomonas aestuarii.
